Exopolysaccharide biosynthesis - Pantoea phytostimulans
KEGG pathway pphi00543
Organism: Pantoea phytostimulans (Prokaryotes > Bacteria > Enterobacteria > Pantoea)
Derived from the reference map by orthology, which does not show that the pathway is active here.
Only part of this genome's gene assignments is listed here.
Class: Metabolism > Glycan biosynthesis and metabolism

Extracellular polysaccharides or exopolysaccharides (EPS) are diverse macromolecules synthesized by microorganisms and secreted into the surrounding environment. Major parts of biofilms for bacterial communities are formed by exopolysaccharides, such as colonic acid, alginate, Psl polysaccharide, poly-N-acetyl-glucosamine and vibrio polysaccharide. Other examples of EPSs include amylovoran and stewartan in plant-pathogenic bacteria, as well as industrially used xanthan.

Genes:
- cysE (ACF2G4_13965): serine O-acetyltransferase [K00640; EC 2.3.1.30]
- wecA (ACF2G4_15190): UDP-GlcNAc:undecaprenyl-phosphate/decaprenyl-phosphate GlcNAc-1-phosphate transferase [K02851; EC 2.7.8.33, 2.7.8.35]
- wecG (ACF2G4_15245): UDP-N-acetyl-D-mannosaminouronate:lipid I N-acetyl-D-mannosaminouronosyltransferase [K02852; EC 2.4.1.180]
- wcaK (ACF2G4_07885): colanic acid/amylovoran biosynthesis protein WcaK/AmsJ [K16710]
